Cysteine biosynthesis in Rhodanobacter denitrificans 2APBS1

Genome GCF_000230695.2 (Gammaproteobacteria); 6 of 8 orthologous groups present.

- CysN, Sulfate adenylyltransferase large subunit (COG2895; EC 2.7.7.4): R2APBS1_RS02870 (WP_015446810.1, 630 aa)
- CysC, Adenylylsulfate kinase (COG0529; EC 2.7.1.25): R2APBS1_RS02870 (WP_015446810.1, 630 aa)
- CysH, Phosphoadenylyl sulfate (PAPS) reductase (COG0175; EC 1.8.4.8): R2APBS1_RS02865 (WP_015446809.1, 305 aa), R2APBS1_RS07375 (WP_015447437.1, 240 aa)
- CysJ, Sulfite reductase alpha subunit (flavoprotein) (COG0369; EC 1.8.1.2): R2APBS1_RS05395 (WP_041676680.1, 560 aa), R2APBS1_RS07365 (WP_174315864.1, 589 aa)
- CysI, Sulfite reductase beta subunit (hemoprotein) (COG0155; EC 1.8.1.2): R2APBS1_RS07370 (WP_015447436.1, 565 aa)
- CysK, Cysteine synthase (COG0031; EC 2.5.1.47): R2APBS1_RS02735 (WP_015446782.1, 456 aa), R2APBS1_RS03055 (WP_015446835.1, 339 aa), R2APBS1_RS07390 (WP_007509969.1, 312 aa), R2APBS1_RS11205 (WP_015448020.1, 316 aa), R2APBS1_RS14005 (WP_007507572.1, 368 aa)
Not found in this genome: MET3 (COG2046), CysE (COG1045)
